Pathway: Protein export - Populus euphratica (Euphrates poplar)
KEGG pathway peu03060
Organism: Populus euphratica (Euphrates poplar) (Eukaryotes > Plants > Eudicots > Willow family)
Derived from the reference map by orthology, which does not show that the pathway is active here.
Class: Genetic Information Processing > Folding, sorting and degradation

The protein export is the active transport of proteins from the cytoplasm to the exterior of the cell, or to the periplasmic compartment in Gram-negative bacteria. The sec dependent pathway is the general protein export system that transports newly synthesized proteins into or across the cell membrane. The translocation channel is formed from a conserved trimeric membrane protein complex, called the Sec61/SecY complex. The twin-arginine translocation (Tat) pathway is another protein transport system that transports folded proteins in bacteria, archaea, and chloroplasts. Many Tat systems comprise three functionally different membrane proteins, TatA, TatB, and TatC, but TatA and TatE seem to have overlapping functions, with TatA having by far the more important role.

Genes:
- 105122570: mitochondrial inner membrane protein OXA1-like [K03217]
- 105107887: inner membrane protein PPF-1, chloroplastic-like [K03217]
- 105129302: ALBINO3-like protein 1, chloroplastic [K03217]
- 105129303: ALBINO3-like protein 1, chloroplastic [K03217]
- 105120956: mitochondrial inner membrane protein OXA1-like isoform X1 [K03217]
- OXA1 (105127335): mitochondrial inner membrane protein OXA1-like [K03217]
- 105138329: inner membrane protein PPF-1, chloroplastic-like [K03217]
- 105138057: ALBINO3-like protein 1, chloroplastic isoform X1 [K03217]
- SECA2 (105127749): protein translocase subunit SECA2, chloroplastic [K03070; EC 7.4.2.8]
- AGY1 (105136520): protein translocase subunit SecA, chloroplastic isoform X1 [K03070; EC 7.4.2.8]
- 105110762: signal recognition particle 54 kDa protein, chloroplastic [K03106; EC 3.6.5.4]
- 105141771: signal recognition particle 54 kDa protein 2 [K03106; EC 3.6.5.4]
- 105110691: signal recognition particle 54 kDa protein, chloroplastic-like isoform X1 [K03106; EC 3.6.5.4]
- CPFTSY (105133345): cell division protein FtsY homolog, chloroplastic [K03110]
- 105109673: protein transport protein Sec61 subunit alpha-like [K10956]
- 105121260: preprotein translocase subunit SCY1, chloroplastic-like isoform X1 [K10956]
- 105129290: LOW QUALITY PROTEIN: protein transport protein Sec61 subunit alpha-like [K10956]
- 105129291: protein transport protein Sec61 subunit alpha-like [K10956]
- 105139354: protein transport protein Sec61 subunit alpha-like [K10956]
- 105114984: preprotein translocase subunit SCY1, chloroplastic-like isoform X1 [K10956]
- 105139592: protein transport protein Sec61 subunit beta [K09481]
- 105120773: protein transport protein Sec61 subunit beta-like [K09481]
- 105131857: protein transport protein Sec61 subunit beta-like [K09481]
- 105126386: uncharacterized protein LOC105126386 [K12275]
- 105140333: translocation protein sec62-like isoform X1 [K12275]
- 105133192: dnaJ protein ERDJ2A-like [K09540]
- 105140775: dnaJ protein ERDJ2A [K09540]
- 105127290: luminal-binding protein 5 [K09490; EC 5.6.1.10]
- 105124228: luminal-binding protein 5-like [K09490; EC 5.6.1.10]
- 105125075: luminal-binding protein 4-like [K09490; EC 5.6.1.10]
- 105138104: signal recognition particle 9 kDa protein-like [K03109]
- 105126766: signal recognition particle 9 kDa protein-like [K03109]
- 105128669: signal recognition particle 9 kDa protein [K03109]
- 105134632: signal recognition particle 14 kDa protein [K03104]
- 105122072: signal recognition particle subunit SRP72 [K03108]
- 105136567: signal recognition particle subunit SRP68 [K03107]
- 105138550: signal recognition particle subunit SRP68-like isoform X1 [K03107]
- 105119783: signal recognition particle 19 kDa protein-like [K03105]
- 105135809: signal recognition particle 19 kDa protein-like [K03105]
- 105119906: signal recognition particle 19 kDa protein-like [K03105]
- 105133335: signal recognition particle 19 kDa protein-like [K03105]
- 105121188: signal recognition particle receptor subunit alpha-like [K13431]
- 105131901: signal recognition particle receptor subunit alpha-like [K13431]
- 105128883: signal recognition particle receptor subunit beta-like isoform X1 [K12272]
- 105137121: ATPase ASNA1 homolog [K01551; EC 7.3.2.7, 7.3.-.-]
- 105130745: ATPase ASNA1 homolog isoform X1 [K01551; EC 7.3.2.7, 7.3.-.-]
- 105119432: ATPase ASNA1 homolog [K01551; EC 7.3.2.7, 7.3.-.-]
- 105133323: ATPase ASNA1 homolog [K01551; EC 7.3.2.7, 7.3.-.-]
- 105124933: ATPase ASNA1 homolog [K01551; EC 7.3.2.7, 7.3.-.-]
- 105127425: Golgi to ER traffic protein 4 homolog [K23387]
- 105127235: Golgi to ER traffic protein 4 homolog isoform X1 [K23387]
- 105121109: large proline-rich protein bag6 isoform X1 [K23390]
- 105122697: uncharacterized protein LOC105122697 isoform X1 [K23390]
- TPR8 (105107229): small glutamine-rich tetratricopeptide repeat-containing protein alpha [K16365]
- 105124035: uncharacterized protein LOC105124035 isoform X1 [K22384]
- 105121230: transmembrane protein 208-like [K27164]
- 105131231: sec-independent protein translocase protein TATA, chloroplastic [K03116]
- APG2 (105135516): sec-independent protein translocase protein TATC, chloroplastic [K03118]
- 105127764: chloroplast processing peptidase-like [K03100; EC 3.4.21.89]
- 105139662: chloroplast processing peptidase-like isoform X1 [K03100; EC 3.4.21.89]
- 105120147: thylakoidal processing peptidase 1, chloroplastic-like [K03100; EC 3.4.21.89]
- PLSP1 (105138935): chloroplast processing peptidase [K03100; EC 3.4.21.89]
- 105130070: thylakoidal processing peptidase 1, chloroplastic-like [K03100; EC 3.4.21.89]
- 105137463: probable signal peptidase complex subunit 1 [K12946; EC 3.4.-.-]
- 105117936: probable signal peptidase complex subunit 1 [K12946; EC 3.4.-.-]
- 105133626: probable signal peptidase complex subunit 2 [K12947; EC 3.4.-.-]
- 105136947: probable signal peptidase complex subunit 2 [K12947; EC 3.4.-.-]
- 105122250: signal peptidase complex subunit 3B-like [K12948; EC 3.4.-.-]
- 105134156: signal peptidase complex subunit 3B [K12948; EC 3.4.-.-]
- 105116084: signal peptidase complex subunit 3B-like [K12948; EC 3.4.-.-]
- 105130603: signal peptidase complex catalytic subunit SEC11A-like [K13280; EC 3.4.21.89]
- 105133402: signal peptidase complex catalytic subunit SEC11A-like [K13280; EC 3.4.21.89]
- 105140046: signal peptidase complex catalytic subunit SEC11A-like [K13280; EC 3.4.21.89]
- 105136418: signal peptidase complex catalytic subunit SEC11A-like [K13280; EC 3.4.21.89]
- 105123953: mitochondrial inner membrane protease subunit 1-like isoform X1 [K09647; EC 3.4.21.-]
- 105140438: mitochondrial inner membrane protease subunit 1 isoform X1 [K09647; EC 3.4.21.-]
- 105114150: mitochondrial inner membrane protease subunit 1-like [K09647; EC 3.4.21.-]
- 105118330: mitochondrial inner membrane protease subunit 1-like [K09647; EC 3.4.21.-]
- 105141791: mitochondrial inner membrane protease subunit 2 [K09648; EC 3.4.21.-]
